Pathway: Porphyrin metabolism - Cryptosporidium parvum
KEGG pathway cpv00860
Organism: Cryptosporidium parvum (Eukaryotes > Protists > Alveolates > Apicomplexans)
The steps and any description are KEGG's general ones. This genome's genes are matched to them by orthology.
Class: Metabolism > Metabolism of cofactors and vitamins

Porphyrins are a group of chemical compounds with the backbone ring structure consisting of four linked pyrrole units. Metal complexes of porphyrins, as well as those of corrinoids with the one-carbon shorter ring structure, play important biological roles. They include iron-containing heme, magnesium-containing chlorophyll, nickel-containing coenzyme F430 and cobalt-containing cobamide (such as vitamin B12 coenzyme) as shown in this map.

Reactions:
* L-Glutamate => L-Glutamyl-tRNA(Glu). tRNA(Glu) + L-Glutamate + ATP <=> L-Glutamyl-tRNA(Glu) + Diphosphate + AMP (R05578, EC 6.1.1.17). Catalysed by glutamyl-tRNA synthetase: cgd8_790.
* Fe2+ => Fe3+. Oxygen + 4 Fe2+ + 4 H+ <=> 4 Fe3+ + 2 H2O (R00078, EC 1.16.3.1). Catalysed by frataxin: cgd5_4320.
